One subsystem of phaeogem Pelvetia canaliculata, a genome-scale metabolic model of Pelvetia canaliculata: 3 reactions and 18 genes.

1. L-phenylalanine:pyruvate aminotransferase
   L-phenylalanine + pyruvate <=> 3-phenyl-2-oxopropanoate + L-alanine  (cytosol)
   Genes: (P_canaliculata_contig6192_19491_1) or (P_canaliculata_contig23060_11220_1)

2. L-Phenylalanine:2-oxoglutarate aminotransferase
   L-phenylalanine + 2-oxoglutarate <=> 3-phenyl-2-oxopropanoate + L-glutamate  (cytosol)
   Genes: (P_canaliculata_contig34373_14586_1) or (P_canaliculata_contig6908_20380_1) or (P_canaliculata_contig222_10893_1) or (P_canaliculata_contig153824_6757_1) or (P_canaliculata_contig45259_16866_1 and P_canaliculata_contig716_20706_1) or (P_canaliculata_contig37_15166_1)

3. Phenylethylalcohol:NAD+ oxidoreductase
   2-phenylethanol + NAD+ <=> H+ + phenylacetaldehyde + NADH  (cytosol)
   Genes: (P_canaliculata_contig17187_8717_1) or (P_canaliculata_contig2928_13281_1) or (P_canaliculata_contig25588_12130_1) or (P_canaliculata_contig6416_19796_1 and P_canaliculata_contig28_12900_1) or (P_canaliculata_contig731_20868_1) or (P_canaliculata_contig7956_21637_1) or (P_canaliculata_contig9607_23645_1) or (P_canaliculata_contig12117_2758_1)

Genes: P_canaliculata_contig6192_19491_1, P_canaliculata_contig23060_11220_1, P_canaliculata_contig34373_14586_1, P_canaliculata_contig6908_20380_1, P_canaliculata_contig222_10893_1, P_canaliculata_contig153824_6757_1, P_canaliculata_contig45259_16866_1, P_canaliculata_contig716_20706_1, P_canaliculata_contig37_15166_1, P_canaliculata_contig17187_8717_1, P_canaliculata_contig2928_13281_1, P_canaliculata_contig25588_12130_1, P_canaliculata_contig6416_19796_1, P_canaliculata_contig28_12900_1, P_canaliculata_contig731_20868_1, P_canaliculata_contig7956_21637_1, P_canaliculata_contig9607_23645_1, P_canaliculata_contig12117_2758_1

Subsystem: L-phenylalanine degradation III